# Protein translocation > mitochondrion > inner mitochondrion membrane TIM22 insertion system > component Tim9

Organism: Lotus japonicus
Source: MapMan bin assignment (PLAZA 5.0)

Genes assigned to this bin (2):
- Lj3g0018643
- Lj3g0015625

Identifier: 23.2.4.3
Parent bin: Protein translocation > mitochondrion > inner mitochondrion membrane TIM22 insertion system
